Organism: Cupriavidus phytorum. Proteins placed by automatic annotation (unreviewed entries).

Member: tRNA (guanine(46)-N(7))-methyltransferase (EC 2.1.1.33). Genes: trmB (C7416_104423, A0A2W7PLH3)
  guanosine(46) in tRNA + S-adenosyl-L-methionine = N(7)-methylguanosine(46) in tRNA + S-adenosyl-L-homocysteine [RHEA:42708]

Pathway: N(7)-methylguanine-tRNA biosynthesis (trna modification) in Cupriavidus phytorum.
